Phenylalanine, tyrosine and tryptophan biosynthesis - Staphylococcus casei
KEGG pathway scaq00400
Organism: Staphylococcus casei (Prokaryotes > Bacteria > Bacilli > Staphylococcus)
The steps and any description are KEGG's general ones. This genome's genes are matched to them by orthology.
Class: Metabolism > Amino acid metabolism

[Shikimate pathway, phosphoenolpyruvate + erythrose-4P => chorismate (module M00022, complete in this genome)]
1. Phosphoenolpyruvate + D-Erythrose 4-phosphate => 2-Dehydro-3-deoxy-D-arabino-heptonate 7-phosphate. Phosphoenolpyruvate + D-Erythrose 4-phosphate + H2O <=> 2-Dehydro-3-deoxy-D-arabino-heptonate 7-phosphate + Orthophosphate (R01826, EC 2.5.1.54). Catalysed by 3-deoxy-7-phosphoheptulonate synthase / chorismate mutase: QMO72_05860.
2. 2-Dehydro-3-deoxy-D-arabino-heptonate 7-phosphate => 3-Dehydroquinate. 2-Dehydro-3-deoxy-D-arabino-heptonate 7-phosphate <=> 3-Dehydroquinate + Orthophosphate (R03083, EC 4.2.3.4). Catalysed by 3-dehydroquinate synthase: aroB (QMO72_07195).
3. 3-Dehydroquinate <=> 3-Dehydroshikimate. 3-Dehydroquinate <=> 3-Dehydroshikimate + H2O (R03084, EC 4.2.1.10). Catalysed by 3-dehydroquinate dehydratase I: aroD (QMO72_10105).
4. 3-Dehydroshikimate <=> Shikimate. Shikimate + NADP+ <=> 3-Dehydroshikimate + NADPH + H+ (R02413, EC 1.1.1.25). Catalysed by shikimate dehydrogenase: aroE (QMO72_06590).
5. Shikimate => Shikimate 3-phosphate. ATP + Shikimate <=> ADP + Shikimate 3-phosphate (R02412, EC 2.7.1.71). Catalysed by shikimate kinase: QMO72_06880.
6. Shikimate 3-phosphate <=> 5-O-(1-Carboxyvinyl)-3-phosphoshikimate. Phosphoenolpyruvate + Shikimate 3-phosphate <=> Orthophosphate + 5-O-(1-Carboxyvinyl)-3-phosphoshikimate (R03460, EC 2.5.1.19). Catalysed by 3-phosphoshikimate 1-carboxyvinyltransferase: aroA (QMO72_07200).
7. 5-O-(1-Carboxyvinyl)-3-phosphoshikimate => Chorismate. 5-O-(1-Carboxyvinyl)-3-phosphoshikimate <=> Chorismate + Orthophosphate (R01714, EC 4.2.3.5). Catalysed by chorismate synthase: aroC (QMO72_07190).

[Tryptophan biosynthesis, chorismate => tryptophan (module M00023, complete in this genome)]
1. Chorismate => Anthranilate. Chorismate + Ammonia <=> Anthranilate + Pyruvate + H2O (R00985, EC 4.1.3.27). Catalysed by anthranilate synthase component I: QMO72_07665; anthranilate synthase component II: QMO72_07660. Alternatively: Chorismate + L-Glutamine <=> Anthranilate + Pyruvate + L-Glutamate (R00986, EC 4.1.3.27). Catalysed by anthranilate synthase component I: QMO72_07665; anthranilate synthase component II: QMO72_07660.
2. Anthranilate <=> N-(5-Phospho-D-ribosyl)anthranilate. N-(5-Phospho-D-ribosyl)anthranilate + Diphosphate <=> Anthranilate + 5-Phospho-alpha-D-ribose 1-diphosphate (R01073, EC 2.4.2.18). Catalysed by anthranilate phosphoribosyltransferase: trpD (QMO72_07655).
3. N-(5-Phospho-D-ribosyl)anthranilate <=> 1-(2-Carboxyphenylamino)-1-deoxy-D-ribulose 5-phosphate (R03509, EC 5.3.1.24). Catalysed by phosphoribosylanthranilate isomerase: QMO72_07645.
4. 1-(2-Carboxyphenylamino)-1-deoxy-D-ribulose 5-phosphate <=> Indoleglycerol phosphate. 1-(2-Carboxyphenylamino)-1-deoxy-D-ribulose 5-phosphate <=> Indoleglycerol phosphate + CO2 + H2O (R03508, EC 4.1.1.48). Catalysed by indole-3-glycerol phosphate synthase: trpC (QMO72_07650).
5. Indoleglycerol phosphate <=> L-Tryptophan. L-Serine + Indoleglycerol phosphate <=> L-Tryptophan + D-Glyceraldehyde 3-phosphate + H2O (R02722, EC 4.2.1.20). Catalysed by tryptophan synthase alpha chain: trpA (QMO72_07635); tryptophan synthase beta chain: trpB (QMO72_07640).

[Phenylalanine biosynthesis, chorismate => phenylpyruvate => phenylalanine (module M00024, partly present)]
1. Chorismate <=> Prephenate (R01715, EC 5.4.99.5). Catalysed by chorismate mutase: QMO72_06370; 3-deoxy-7-phosphoheptulonate synthase / chorismate mutase: QMO72_05860.
2. Prephenate => Phenylpyruvate. Prephenate <=> Phenylpyruvate + H2O + CO2 (R01373, EC 4.2.1.51). Catalysed by prephenate dehydratase: QMO72_04620.
3. Phenylpyruvate <=> L-Phenylalanine. L-Phenylalanine + 2-Oxoglutarate <=> Phenylpyruvate + L-Glutamate (R00694, EC 2.6.1.9). Catalysed by histidinol-phosphate aminotransferase: QMO72_02360, hisC (QMO72_10695).

[Tyrosine biosynthesis, chorismate => HPP => tyrosine (module M00025, partly present)]
1. Chorismate <=> Prephenate. Reaction R01715 (QMO72_06370, QMO72_05860), as in step 1 of module M00024.
2. Prephenate <=> 3-(4-Hydroxyphenyl)pyruvate. Prephenate + NAD+ <=> 3-(4-Hydroxyphenyl)pyruvate + CO2 + NADH + H+ (R01728, EC 1.3.1.12). Catalysed by prephenate dehydrogenase: QMO72_07805.
3. 3-(4-Hydroxyphenyl)pyruvate <=> L-Tyrosine. L-Tyrosine + 2-Oxoglutarate <=> 3-(4-Hydroxyphenyl)pyruvate + L-Glutamate (R00734, EC 2.6.1.9). Catalysed by histidinol-phosphate aminotransferase: QMO72_02360, hisC.

[Further reactions]
* L-Arogenate => L-Phenylalanine. L-Arogenate <=> L-Phenylalanine + H2O + CO2 (R00691, EC 4.2.1.51). Catalysed by prephenate dehydratase: QMO72_04620.
* Indoleglycerol phosphate <=> Indole. Indoleglycerol phosphate <=> Indole + D-Glyceraldehyde 3-phosphate (R02340, EC 4.2.1.20). Catalysed by tryptophan synthase alpha chain: trpA; tryptophan synthase beta chain: trpB.
* Indole => L-Tryptophan. L-Serine + Indole <=> L-Tryptophan + H2O (R00674, EC 4.2.1.20). Catalysed by tryptophan synthase alpha chain: trpA; tryptophan synthase beta chain: trpB.

[Modules complete in this genome]
* Shikimate pathway, phosphoenolpyruvate + erythrose-4P => chorismate (M00022)
* Tryptophan biosynthesis, chorismate => tryptophan (M00023)
